Menaquinone biosynthesis in Paraburkholderia ginsengisoli

Class: Quinol/quinone metabolism. Proteins placed by automatic annotation (unreviewed entries).

Sub-pathway: menaquinol from 1,4-dihydroxy-2-naphthoate
Step 2 of 2: demethylmenaquinone methyltransferase (EC 2.1.1.163); 2-methoxy-6-polyprenyl-1,4-benzoquinol methylase (EC 2.1.1.201). Genes: ubiE (I6I06_09510, A0A7T4MZU7)
  a 2-demethylmenaquinol + S-adenosyl-L-methionine = a menaquinol + S-adenosyl-L-homocysteine + H(+) [RHEA:42640]
  a 2-methoxy-6-(all-trans-polyprenyl)benzene-1,4-diol + S-adenosyl-L-methionine = a 5-methoxy-2-methyl-3-(all-trans-polyprenyl)benzene-1,4-diol + S-adenosyl-L-homocysteine + H(+) [RHEA:28286]
